26 > 11 > 2 > 2 > 3
Solanum tuberosum, MapMan bin assignment (Mercator4 v7, UniTato)

Identifier: 26.11.2.2.3
Parent bin: External stimuli response > pathogen > effector-triggered immunity (ETI) machinery > RIN4-RPM1 immune signalling

Genes assigned to this bin (4):
Soltu.DM.05G014640 Soltu.DM.07G012750 Soltu.DM.12G009040 Soltu.DM.06G022340
